Erythritol degradation in Donghicola eburneus

Class: Carbohydrate metabolism. Proteins placed by automatic annotation (unreviewed entries).

Member: L-erythrulose-1-phosphate isomerase (EC 5.3.1.33). Genes: tpiA2 (KARMA_1152, A0A1M4MYW3), tpiA (KARMA_2729, A0A1M4N5Z0)
  L-erythrulose 1-phosphate = D-erythrulose 4-phosphate [RHEA:49588]
